# Gfap
Organism: Rattus norvegicus (translated from human by orthology)
Identifier: P47819
Protein name: Glial fibrillary acidic protein

Regulation collected from pathway and interaction resources:
- Prkaca inhibits Gfap [HPRD, HPRD-phos, PhosphoPoint, PhosphoSite, SIGNOR, iPTMnet, phosphoELM; PMID 2114109, 2155236, 7822264, 9099667, 12177195, 12686604, 11918673, 19170683, 31682229]
- Aurkb (Aurora kinase B) activates (majority of sources) or inhibits Gfap [HPRD, PhosphoPoint, PhosphoSite, SIGNOR, SPIKE, dbPTM, iPTMnet, phosphoELM; PMID 12177195, 12686604, 2114109, 2155236, 7822264, 9099667, 8647894, 11940606]
- Rock1 inhibits Gfap [BEL-Large-Corpus, HPRD, HPRD-phos, PhosphoPoint, PhosphoSite, SIGNOR, dbPTM, iPTMnet, phosphoELM; PMID 2114109, 2155236, 7822264, 9099667, 12177195, 12686604, 15212693]
- A6IKR9 acts on Gfap [PhosphoPoint, PhosphoSite; PMID 12177195, 12686604, 2114109, 2155236, 7822264, 9099667]
- Camk2a inhibits Gfap [HPRD, PhosphoPoint, PhosphoSite, SIGNOR, iPTMnet, phosphoELM; PMID 2114109, 2155236, 7822264, 9099667, 12177195, 12686604]
- Camk2g acts on Gfap [PhosphoPoint, PhosphoSite; PMID 12177195, 12686604, 2114109, 2155236, 7822264, 9099667]
- Cdk1 (Cyclin-dependent kinase 1) activates Gfap [HPRD, HPRD-phos, NetworKIN, PhosphoPoint, PhosphoSite, REACH, Sparser, Wang, iPTMnet, phosphoELM; PMID 12177195, 7822264, 17570479, 1379174, 27565725, 9832553]
- Prkca inhibits Gfap [HPRD, HPRD-phos, PhosphoPoint, PhosphoSite, SIGNOR, iPTMnet, phosphoELM; PMID 2114109, 2155236, 7822264, 9099667, 12177195, 12686604]
- Rock2 acts on Gfap [HPRD, PhosphoPoint, PhosphoSite, phosphoELM; PMID 12177195, 12686604, 2114109, 2155236, 7822264, 9099667]
- Nfia acts on Gfap [SPIKE; PMID 1918004, 2398353]
- Src (Proto-oncogene tyrosine-protein kinase Src) acts on Gfap [HPRD, PhosphoPoint, SPIKE; PMID 11379820, 16189514]
- Prkcb (Protein kinase C beta type) acts on Gfap [HPRD, NetworKIN, PhosphoSite, phosphoELM; PMID 17570479]
- Signalling regulators without a cited paper, each activates Gfap: A6I0E7, Adcyap1, Fgf2, Hepacam, Ier3, Il6 [Wang]
- Signalling regulators without a cited paper, each acts on Gfap: Prkcd, Prkce, Prkcg [HPRD, PhosphoSite, phosphoELM]; Prnp [SPIKE]
- Nfic induces transcription of Gfap [ExTRI, RegNetwork, TFactS, TRED, TRRUST, DoRothEA confidence A; PMID 16565071, 16606365, 19540848, 23839947]
- Jun (Transcription factor Jun) induces transcription of Gfap [ExTRI, NFIRegulomeDB, NTNU.Curated, PAZAR, DoRothEA confidence D; PMID 24123203, 8515262]
- Nfkb1 induces transcription of Gfap [TRRUST, DoRothEA confidence D; PMID 16516312, 20471977]
- Rela induces transcription of Gfap [TRRUST, DoRothEA confidence D; PMID 16516312, 20471977]
- A0A0G2JSI8 regulates transcription of Gfap [HTRIdb; PMID 20610535]
- A0A8I5ZSJ5 induces transcription of Gfap [Pavlidis2021; PMID 22194602]
- A6IHU9 induces transcription of Gfap [Pavlidis2021; PMID 22194602]
- Egr1 induces transcription of Gfap [ExTRI, NTNU.Curated, PAZAR, DoRothEA confidence D; PMID 20414733]
- Ep300 induces transcription of Gfap [TRRUST; PMID 20414733]
- Phosphorylation at Thr7 by Rock1 [HPRD, KEA, PhosphoSite, SIGNOR, dbPTM, phosphoELM; PMID 9099667, 12177195, 12686604]; Aurkb [HPRD, KEA, PhosphoSite, SIGNOR, dbPTM, phosphoELM; PMID 12177195, 12686604, 9099667]; Rock2 [HPRD, KEA, PhosphoSite, phosphoELM; PMID 12177195, 12686604, 9099667]; Prkaca [HPRD, PhosphoSite, SIGNOR, phosphoELM; PMID 2155236]
- Phosphorylation at Ser8 by Cdk1 [HPRD, KEA, PhosphoSite, REACH, Sparser, phosphoELM; PMID 12177195, 7822264, 1379174, 27565725, 9832553]; Prkaca [HPRD, PhosphoSite, phosphoELM]
- Phosphorylation at Ser12 by Rock1 [HPRD, KEA, PhosphoSite, SIGNOR, dbPTM, phosphoELM; PMID 2114109, 2155236, 7822264, 9099667, 12177195, 12686604]; Aurkb [HPRD, KEA, PhosphoSite, SIGNOR, dbPTM, phosphoELM; PMID 12177195, 12686604, 2114109, 2155236, 7822264, 9099667]; Camk2a [HPRD, KEA, PhosphoSite, SIGNOR, phosphoELM; PMID 12177195, 12686604, 2114109, 2155236, 7822264, 9099667]; Prkaca [HPRD, KEA, PhosphoSite, SIGNOR, phosphoELM; PMID 2114109, 2155236, 7822264, 9099667, 12177195, 12686604]; Prkca [HPRD, KEA, PhosphoSite, SIGNOR, phosphoELM; PMID 2114109, 2155236, 7822264, 9099667, 12177195, 12686604]; Rock2 [HPRD, KEA, PhosphoSite, phosphoELM; PMID 12177195, 12686604, 2114109, 2155236, 7822264, 9099667]; A6IKR9 [KEA; PMID 12177195, 12686604, 2114109, 2155236, 7822264, 9099667]; Camk2g [KEA; PMID 12177195, 12686604, 2114109, 2155236, 7822264, 9099667]; Prkcb [HPRD, PhosphoSite, phosphoELM]; Prkcg [HPRD, PhosphoSite, phosphoELM]; Prkcd [HPRD, PhosphoSite, phosphoELM]; Prkce [HPRD, PhosphoSite, phosphoELM]
- Phosphorylation at Ser15 by Rock1 [HPRD, KEA, PhosphoSite, SIGNOR, dbPTM, phosphoELM; PMID 2114109, 2155236, 7822264, 9099667, 12177195, 12686604]; Aurkb [HPRD, KEA, PhosphoSite, SIGNOR, dbPTM, phosphoELM; PMID 12177195, 12686604, 2114109, 2155236, 7822264, 9099667]; Camk2a [HPRD, KEA, PhosphoSite, SIGNOR, phosphoELM; PMID 12177195, 12686604, 2114109, 2155236, 7822264, 9099667]; Prkaca [HPRD, KEA, PhosphoSite, SIGNOR, phosphoELM; PMID 2114109, 2155236, 7822264, 9099667, 12177195, 12686604]; Prkca [HPRD, KEA, PhosphoSite, SIGNOR, phosphoELM; PMID 2114109, 2155236, 7822264, 9099667, 12177195, 12686604]; Rock2 [HPRD, KEA, PhosphoSite, phosphoELM; PMID 12177195, 12686604, 2114109, 2155236, 7822264, 9099667]; A6IKR9 [KEA; PMID 12177195, 12686604, 2114109, 2155236, 7822264, 9099667]; Camk2g [KEA; PMID 12177195, 12686604, 2114109, 2155236, 7822264, 9099667]; Prkcb [HPRD, PhosphoSite, phosphoELM]; Prkcg [HPRD, PhosphoSite, phosphoELM]; Prkcd [HPRD, PhosphoSite, phosphoELM]; Prkce [HPRD, PhosphoSite, phosphoELM]
- Phosphorylation at Ser16 by Camk2a [SIGNOR; PMID 7822264]
- Phosphorylation at Ser36 by Rock1 [BEL-Large-Corpus, HPRD, KEA, PhosphoSite, SIGNOR, dbPTM, phosphoELM; PMID 2114109, 2155236, 7822264, 12177195, 12686604, 9099667, 15212693]; Aurkb [HPRD, KEA, PhosphoSite, SIGNOR, dbPTM, phosphoELM; PMID 12177195, 12686604, 2114109, 2155236, 7822264, 9099667]; Camk2a [HPRD, KEA, PhosphoSite, SIGNOR, phosphoELM; PMID 12177195, 12686604, 2114109, 2155236, 7822264, 9099667]; Prkaca [HPRD, KEA, PhosphoSite, SIGNOR, phosphoELM; PMID 2114109, 2155236, 7822264, 12177195, 12686604, 9099667]; Prkca [HPRD, KEA, PhosphoSite, SIGNOR, phosphoELM; PMID 2114109, 2155236, 7822264, 12177195, 12686604, 9099667]; Rock2 [HPRD, KEA, PhosphoSite, phosphoELM; PMID 12177195, 12686604, 2114109, 2155236, 7822264, 9099667]; A6IKR9 [KEA; PMID 12177195, 12686604, 2114109, 2155236, 7822264, 9099667]; Camk2g [KEA; PMID 12177195, 12686604, 2114109, 2155236, 7822264, 9099667]; Camk2a [SIGNOR; PMID 7822264]; Prkca [SIGNOR; PMID 2155236]; Prkaca [SIGNOR; PMID 2155236]; Rock1 [SIGNOR; PMID 12686604]; Prkcb [HPRD, KEA, PhosphoSite, phosphoELM; PMID 17570479]; Prkcg [HPRD, PhosphoSite, phosphoELM]; Prkcd [HPRD, PhosphoSite, phosphoELM]; Prkce [HPRD, PhosphoSite, phosphoELM]
- Phosphorylation at Ser38 by Rock1 [BEL-Large-Corpus, HPRD, KEA, PhosphoSite, SIGNOR, dbPTM, phosphoELM; PMID 2114109, 2155236, 7822264, 12177195, 12686604, 9099667, 15212693]; Aurkb [HPRD, KEA, PhosphoSite, SIGNOR, dbPTM, phosphoELM; PMID 12177195, 12686604, 2114109, 2155236, 7822264, 9099667]; Camk2a [HPRD, KEA, PhosphoSite, SIGNOR, phosphoELM; PMID 12177195, 12686604, 2114109, 2155236, 7822264, 9099667]; Prkaca [HPRD, KEA, PhosphoSite, SIGNOR, phosphoELM; PMID 2114109, 2155236, 7822264, 12177195, 12686604, 9099667]; Prkca [HPRD, KEA, PhosphoSite, SIGNOR, phosphoELM; PMID 2114109, 2155236, 7822264, 12177195, 12686604, 9099667]; Rock2 [HPRD, KEA, PhosphoSite, phosphoELM; PMID 12177195, 12686604, 2114109, 2155236, 7822264, 9099667]; A6IKR9 [KEA; PMID 12177195, 12686604, 2114109, 2155236, 7822264, 9099667]; Camk2g [KEA; PMID 12177195, 12686604, 2114109, 2155236, 7822264, 9099667]; Prkcb [HPRD, KEA, PhosphoSite, phosphoELM; PMID 17570479]; Prkcg [HPRD, PhosphoSite, phosphoELM]; Prkcd [HPRD, PhosphoSite, phosphoELM]; Prkce [HPRD, PhosphoSite, phosphoELM]
- Phosphorylation at Ser391 by Camk2a [SIGNOR; PMID 7822264]; Camk2a [SIGNOR; PMID 7822264]
- Binding partners, no direction known: A6IXV7 [HPRD, SPIKE; PMID 16189514, 17145710]; A6J0D1 [HPRD, SPIKE; PMID 16189514, 16713569]; A6JUT7 [HPRD, IntAct, SPIKE; PMID 16189514, 31515488, 32814053]; App [HINT, InnateDB, SPIKE; PMID 16049941, 21832049, 17145710]; Cwf19l2 [HuRI, IntAct; PMID 32296183, 32814053]; Des [HINT, HuRI, IntAct; PMID 33961781, 32296183, 32814053]; Gfap [HINT, HuRI, IntAct; PMID 25910212, 30126635, 25416956, 32296183]; Golga2 [HINT, IntAct; PMID 25910212, 25416956, 32296183]; Grap2 [HPRD, SPIKE; PMID 16189514]; Krt13 [HINT, HuRI, IntAct; PMID 25910212, 32296183]; Mybphl [HuRI, IntAct; PMID 32296183, 32814053]; Nefl [HINT, HuRI, IntAct; PMID 26871637, 33961781, 32296183, 32814053]; Nxf1 [HuRI, IntAct; PMID 25416956, 31515488, 32296183]; Pdlim1 [HPRD, IntAct, SPIKE; PMID 16189514, 29892012, 31515488]; Pdlim7 [HPRD, SPIKE; PMID 16189514, 16713569]; Pdzk1 [HPRD, IntAct, SPIKE; PMID 16189514, 32814053]; Pias2 [HINT, HuRI, IntAct; PMID 25910212, 32296183]; Psen1 [HPRD, Lit-BM-17, SPIKE; PMID 12058025, 16189514]; Ribc2 [HPRD, SPIKE; PMID 16189514]; Sh3yl1 [HPRD, IntAct, SPIKE; PMID 16189514, 25416956]; Sync [HINT, IntAct; PMID 33961781, 32814053]; Trim27 [HINT, IntAct; PMID 25910212, 25416956]; Tubgcp4 [HPRD, SPIKE; PMID 16189514]; Ubash3a [HINT, HuRI; PMID 35914814]; Vim [HINT, HPRD, HuRI, IntAct, SPIKE; PMID 33961781, 16189514, 32296183, 32814053]